Organism: Nitratifractor salsuginis DSM 16511, genome GCF_000186245.1 (Campylobacterota); 21 of 21 orthologous groups of one pathway present.

- RpsA, Ribosomal protein S1 (COG0539): NITSA_RS01695 (WP_013553298.1, 556 aa)
- RpsB, Ribosomal protein S2 (COG0052): NITSA_RS08020 (WP_013554523.1, 286 aa)
- RpsC, Ribosomal protein S3 (COG0092): NITSA_RS00555 (WP_013553073.1, 230 aa)
- RpsD, Ribosomal protein S4 or related protein (COG0522): NITSA_RS00650 (WP_013553092.1, 208 aa)
- RpsE, Ribosomal protein S5 (COG0098): NITSA_RS00610 (WP_013553084.1, 148 aa)
- RpsF, Ribosomal protein S6 (COG0360): NITSA_RS09450 (WP_013554804.1, 154 aa)
- RpsG, Ribosomal protein S7 (COG0049): NITSA_RS09860 (WP_013554889.1, 155 aa)
- RpsH, Ribosomal protein S8 (COG0096): NITSA_RS00595 (WP_013553081.1, 131 aa)
- RpsI, Ribosomal protein S9 (COG0103): NITSA_RS09700 (WP_013554856.1, 129 aa)
- RpsJ, Ribosomal protein S10 (COG0051): NITSA_RS00520 (WP_013553066.1, 103 aa)
- RpsK, Ribosomal protein S11 (COG0100): NITSA_RS00645 (WP_013553091.1, 124 aa)
- RpsL, Ribosomal protein S12 (COG0048): NITSA_RS09865 (WP_013554890.1, 123 aa)
- RpsM, Ribosomal protein S13 (COG0099): NITSA_RS00640 (WP_013553090.1, 120 aa)
- RpsN, Ribosomal protein S14 (COG0199): NITSA_RS00590 (WP_013553080.1, 61 aa)
- RpsO, Ribosomal protein S15P/S13E (COG0184): NITSA_RS02400 (WP_013553436.1, 89 aa)
- RpsP, Ribosomal protein S16 (COG0228): NITSA_RS07010 (WP_013554325.1, 76 aa)
- RpsQ, Ribosomal protein S17 (COG0186): NITSA_RS00570 (WP_013553076.1, 82 aa)
- RpsR, Ribosomal protein S18 (COG0238): NITSA_RS09460 (WP_013554806.1, 87 aa)
- RpsS, Ribosomal protein S19 (COG0185): NITSA_RS00545 (WP_013553071.1, 92 aa)
- RpsT, Ribosomal protein S20 (COG0268): NITSA_RS10540 (WP_013555016.1, 89 aa)
- RpsU, Ribosomal protein S21 (COG0828): NITSA_RS01260 (WP_013553213.1, 70 aa)

Pathway or system: Ribosome 30S subunit.
